Organism: Rhodococcus (subgen. Prescottella) agglutinans. Proteins placed by automatic annotation (unreviewed entries).

Sub-pathway: FAD from FMN
Step 1 of 1: FAD synthase (EC 2.7.7.2); riboflavin kinase (EC 2.7.1.26). Genes: EGT67_09900 (A0A3S3BEY9)
  FMN + ATP + H(+) = FAD + diphosphate [RHEA:17237]
  riboflavin + ATP = FMN + ADP + H(+) [RHEA:14357]

Pathway: FAD biosynthesis (cofactor biosynthesis) in Rhodococcus (subgen. Prescottella) agglutinans.
